CDP-diacylglycerol biosynthesis in Gloeothece verrucosa PCC 7822

Class: Phospholipid metabolism. Proteins placed by automatic annotation (unreviewed entries).

Sub-pathway: CDP-diacylglycerol from sn-glycerol 3-phosphate
Step 3 of 3: phosphatidate cytidylyltransferase (EC 2.7.7.41). Genes: Cyan7822_0104 (E0UIG1)
  a 1,2-diacyl-sn-glycero-3-phosphate + CTP + H(+) = a CDP-1,2-diacyl-sn-glycerol + diphosphate [RHEA:16229]
